RNA processing > organelle machinery > pre-mRNA splicing > mitochondrial RNA splicing > group-II intron splicing > splicing factor (mPTH)
Populus trichocarpa, MapMan bin assignment (PLAZA 5.0)

Identifier: 16.11.4.2.1.9
Parent bin: RNA processing > organelle machinery > pre-mRNA splicing > mitochondrial RNA splicing > group-II intron splicing

Genes assigned to this bin (1):
- LOC7457700 (peptidyl-tRNA hydrolase, mitochondrial)
